MapMan bin: Vesicle trafficking > exocytic trafficking > secretory vesicle trafficking > ECHIDNA-YIP trafficking complex > component ECHIDNA
Species: Physcomitrium patens
Database: MapMan bin assignment (PLAZA 5.0)
Identifier: 22.5.3.2.1
Parent bin: Vesicle trafficking > exocytic trafficking > secretory vesicle trafficking > ECHIDNA-YIP trafficking complex

Genes assigned to this bin (3):
- LOC112277983 (Golgi apparatus membrane protein-like protein ECHIDNA)
- LOC112277724 (Golgi apparatus membrane protein-like protein ECHIDNA)
- LOC112281491 (Golgi apparatus membrane protein-like protein ECHIDNA)
